A KEGG organism pathway
Organism: Musicola paradisiaca (Prokaryotes > Bacteria > Enterobacteria > Musicola)
The steps and any description are KEGG's general ones. This genome's genes are matched to them by orthology.

[Genes]
  Dd703_0346: peptidyl-prolyl cis-trans isomerase cyclophilin type [K03767; EC 5.2.1.8]

The pathway described above: Viral life cycle - HIV-1 - Musicola paradisiaca
KEGG pathway dda03250
Class: Genetic Information Processing > Information processing in viruses
